One subsystem of 730.26 (emmamglass/ProbioticsAndWomensHealth), a genome-scale metabolic model of Pseudactinobacillus ducreyi: 4 reactions and 1 gene.
The model file names no subsystems; reactions are grouped by the subsystem or pathway that their identifiers have in BiGG, VMH, KEGG or MetaCyc, so a group may be only a fragment of its pathway.
Gene identifiers with a prefix, such as dia:Dtpsy_1592, appear to be sequence matches in KEGG and can belong to other species.

1. 1,3,4,6-Tetrachloro-1,4-cyclohexadiene chlorohydrolase, EC 3.8.1.5
   1,3,4,6-Tetrachloro-1,4-cyclohexadiene + H2O ⇌ H+ + Cl- + 2,4,5-Trichloro-2,5-cyclohexadiene-1-ol  (cytosol)
   Genes: dia:Dtpsy_1592

2. LINB2-RXN, EC 3.8.1.5
   2,4,5-Trichloro-2,5-cyclohexadiene-1-ol + H2O ⇌ 2,5-Dichloro-2,5-cyclohexadiene-1,4-diol + H+ + Cl-  (cytosol)
   Genes: dia:Dtpsy_1592

3. beta-hexachlorocyclohexane halidohydrolase, EC 3.8.1.5
   beta-BHC + H2O ⇌ beta-2,3,4,5,6-Pentachlorocyclohexanol + H+ + Cl-  (cytosol)
   Genes: dia:Dtpsy_1592

4. beta-2,3,4,5,6-Pentachlorocyclohexanol halidohydrolase, EC 3.8.1.5
   H2O + beta-2,3,4,5,6-Pentachlorocyclohexanol ⇌ beta-2,3,5,6-Tetrachloro-1,4-cyclohexanediol + H+ + Cl-  (cytosol)
   Genes: dia:Dtpsy_1592

Subsystem: Chlorocyclohexane and chlorobenzene degradation